AGORA2 Kallipyga massiliensis ph2: Pentose phosphate pathway
Organism: Kallipyga massiliensis ph2
12 reactions and 13 genes.
Reactions are grouped by the subsystem they have in other AGORA2 strains.

reaction | equation | compartment | EC | gene rule | PMID
Deoxyribokinase | ATP + 2-deoxy-D-ribose -> 2-deoxy-D-ribose 5-phosphate(2-) + ADP + proton | cytoplasm | 2.7.1.15 | g.206992.CDS.516 or g.206992.CDS.356 | -
2-Deoxy-D-ribose-5-phosphate acetaldehyde-lyase | 2-deoxy-D-ribose 5-phosphate(2-) <-> Acetaldehyde + Glyceraldehyde 3-phosphate | cytoplasm | 4.1.2.4 | g.206992.CDS.1085 | -
Transaldolase | Glyceraldehyde 3-phosphate + Sedoheptulose 7-phosphate <-> D-Erythrose 4-phosphate + D-Fructose 6-phosphate | cytoplasm | 2.2.1.2 | g.206992.CDS.402 | -
Sedoheptulose 1,7-bisphosphate D-glyceraldehyde-3-phosphate-lyase | Sedoheptulose 1,7-bisphosphate <-> Dihydroxyacetone phosphate + D-Erythrose 4-phosphate | cytoplasm | 4.1.2.13 | g.206992.CDS.294 or g.206992.CDS.1023 | -
Transketolase | D-Erythrose 4-phosphate + D-xylulose 5-phosphate(2-) <-> D-Fructose 6-phosphate + Glyceraldehyde 3-phosphate | cytoplasm | 2.2.1.1 | g.206992.CDS.801 | -
Transketolase | alpha-D-Ribose 5-phosphate + D-xylulose 5-phosphate(2-) <-> Glyceraldehyde 3-phosphate + Sedoheptulose 7-phosphate | cytoplasm | 2.2.1.1 | g.206992.CDS.801 | -
ATPSedoheptulose 7-phosphate 1-phosphotransferase | ATP + Sedoheptulose 7-phosphate -> ADP + proton + Sedoheptulose 1,7-bisphosphate | cytoplasm | 2.7.1.11 | g.206992.CDS.1616 or g.206992.CDS.166 | -
Ribokinase | ATP + D-ribose -> ADP + proton + alpha-D-Ribose 5-phosphate | cytoplasm | 2.7.1.15 | g.206992.CDS.516 or g.206992.CDS.356 | -
Phosphoribosylpyrophosphate Synthetase | ATP + alpha-D-Ribose 5-phosphate <-> AMP + proton + 5-Phospho-alpha-D-ribose 1-diphosphate | cytoplasm | 2.7.6.1 | g.206992.CDS.1609 | -
Ribose-5-Phosphate Isomerase | alpha-D-Ribose 5-phosphate <-> D-ribulose 5-phosphate(2-) | cytoplasm | 5.3.1.6 | g.206992.CDS.326 | -
Ribulose 5-Phosphate 3-Epimerase | D-ribulose 5-phosphate(2-) <-> D-xylulose 5-phosphate(2-) | cytoplasm | 5.1.3.1 | g.206992.CDS.1546 | -
Xylulokinase | ATP + D-xylulose -> ADP + proton + D-xylulose 5-phosphate(2-) | cytoplasm | 2.7.1.17 | g.206992.CDS.61 | -

Genes: g.206992.CDS.516, g.206992.CDS.356, g.206992.CDS.1085, g.206992.CDS.294, g.206992.CDS.1023, g.206992.CDS.1616, g.206992.CDS.166, g.206992.CDS.1609, g.206992.CDS.1546, g.206992.CDS.326, g.206992.CDS.402, g.206992.CDS.801, g.206992.CDS.61